A KEGG organism pathway
Organism: Bradyrhizobium guangzhouense (Prokaryotes > Bacteria > Alphaproteobacteria > Bradyrhizobium)
Projected from a reference pathway through KEGG orthologs, so not all of it need apply to this organism.
Only part of this genome's gene assignments is listed here.

Reactions
* Anthraniloyl-CoA => 2-Methylquinolin-4-ol. Anthraniloyl-CoA + 2 Malonyl-CoA <=> 2-Methylquinolin-4-ol + 3 CO2 + 3 CoA (R12049, EC 2.3.1.-). Catalysed by acyl carrier protein: XH91_20345.
* Phosphoenolpyruvate <=> 3-Phosphonopyruvate (R00661, EC 5.4.2.9). Catalysed by phosphoenolpyruvate phosphomutase: aepX (XH91_35300).

The pathway described above: Biosynthesis of various antibiotics - Bradyrhizobium guangzhouense
KEGG pathway bgz00998
Class: Metabolism > Biosynthesis of other secondary metabolites
